Organism: Athene cunicularia. Proteins placed by automatic annotation (unreviewed entries).

Sub-pathway: FMN from riboflavin (ATP route)
Step 1 of 1: riboflavin kinase (EC 2.7.1.26). Genes: ENSACUG00000012095.1 (A0A663N2N5)
  riboflavin + ATP = FMN + ADP + H(+) [RHEA:14357]

Not placed at a step:
Other members. Genes: ENSACUG00000012434.1 (A0A663N4A9)

Pathway: FMN biosynthesis (cofactor biosynthesis) in Athene cunicularia.
